# Phytohormone action > signalling peptides > NCRP (non-cysteine-rich-peptide) category > CEP-peptide activity > CEP-precursor polypeptide

Organism: Vaccinium macrocarpon
Source: MapMan bin assignment (PLAZA 5.0)

Genes assigned to this bin (1):
- vmacro17939

Identifier: 11.10.1.3.1
Parent bin: Phytohormone action > signalling peptides > NCRP (non-cysteine-rich-peptide) category > CEP-peptide activity
